GDP-L-fucose biosynthesis via de novo pathway in Macrostomum lignano

Class: Nucleotide-sugar biosynthesis. Proteins placed by automatic annotation (unreviewed entries).

Sub-pathway: GDP-L-fucose from GDP-alpha-D-mannose
Step 1 of 2: GDP-mannose 4,6-dehydratase (EC 4.2.1.47). Genes: A0A1I8FZT9, A0A1I8H4R0, A0A1I8H6A3
  GDP-alpha-D-mannose = GDP-4-dehydro-alpha-D-rhamnose + H2O [RHEA:23820]

Not placed at a step:
Other members. Genes: BOX15_Mlig024492g1 (A0A267GIG1), BOX15_Mlig024492g4 (A0A267GKS3), BOX15_Mlig021335g2 (A0A267GUZ6)
